Organism: Trichococcus patagoniensis. Proteins placed by automatic annotation (unreviewed entries).

Sub-pathway: (S)-malate from fumarate
Step 1 of 1: fumarate hydratase (EC 4.2.1.2). Genes: fumC (C8U37_1297, A0A2T5I976)
  (S)-malate = fumarate + H2O [RHEA:12460]

Sub-pathway: isocitrate from oxaloacetate
Step 1 of 2: citrate synthase (unknown stereospecificity) (EC 2.3.3.16); citrate (Si)-synthase (EC 2.3.3.1). Genes: C8U37_101224 (A0A2T5IRC6)
  oxaloacetate + acetyl-CoA + H2O = citrate + CoA + H(+) [RHEA:16845]
Step 2 of 2: aconitate hydratase (EC 4.2.1.3). Genes: C8U37_11037 (A0A2T5IJW7), C8U37_101223 (A0A2T5IRD3)
  citrate = D-threo-isocitrate [RHEA:10336]

Pathway: tricarboxylic acid cycle (carbohydrate metabolism) in Trichococcus patagoniensis.
